LPS core biosynthesis in Flavobacterium beibuense F44-8

Class: Bacterial outer membrane biogenesis. Proteins placed by automatic annotation (unreviewed entries).

Member: lipid IVA 3-deoxy-D-manno-octulosonic acid transferase (EC 2.4.99.12). Genes: Q763_13410 (A0A0A2LH76)
  lipid IVA (E. coli) + CMP-3-deoxy-beta-D-manno-octulosonate = alpha-Kdo-(2->6)-lipid IVA (E. coli) + CMP + H(+) [RHEA:28066]
